Pathway: Base excision repair - Candidatus Desulforudis audaxviator
KEGG pathway dau03410
Organism: Candidatus Desulforudis audaxviator (Prokaryotes > Bacteria > Clostridia > Desulforudis)
The steps and any description are KEGG's general ones. This genome's genes are matched to them by orthology.
Class: Genetic Information Processing > Replication and repair

Base excision repair (BER) is the predominant DNA damage repair pathway for the processing of small base lesions, derived from oxidation and alkylation damages. BER is normally defined as DNA repair initiated by lesion-specific DNA glycosylases and completed by either of the two sub-pathways: short-patch BER where only one nucleotide is replaced and long-patch BER where 2-13 nucleotides are replaced. Each sub-pathway of BER relies on the formation of protein complexes that assemble at the site of the DNA lesion and facilitate repair in a coordinated fashion. This process of complex formation appears to provide an increase in specificity and efficiency to the BER pathway, thereby facilitating the maintenance of genome integrity by preventing the accumulation of highly toxic repair intermediates.

Genes
* Daud_1404: formamidopyrimidine-DNA glycosylase [K10563; EC 3.2.2.23, 4.2.99.18]
* Daud_0290: phage SPO1 DNA polymerase-related protein [K21929; EC 3.2.2.27]
* Daud_1530: phage SPO1 DNA polymerase-related protein [K21929; EC 3.2.2.27]
* Daud_1981: Xylose isomerase domain protein TIM barrel [K01151; EC 3.1.21.2]
* Daud_1403: DNA polymerase I [K02335; EC 2.7.7.7]
* Daud_0900: single-stranded-DNA-specific exonuclease RecJ [K07462; EC 3.1.-.-]
* Daud_1617: DNA ligase, NAD-dependent [K01972; EC 6.5.1.2]
